XMP biosynthesis via de novo pathway in Psychrobacillus psychrotolerans

Class: Purine metabolism. Proteins placed by automatic annotation (unreviewed entries).

Sub-pathway: XMP from IMP
Step 1 of 1: IMP dehydrogenase (EC 1.1.1.205). Genes: guaB (SAMN05421670_0413, A0A1I6BE57)
  IMP + NAD(+) + H2O = XMP + NADH + H(+) [RHEA:11708]
